gene15105-v1.0-hybrid targets
Fragaria vesca, PlantRegMap

Method: promoter motif matches that lie in conserved elements or pass the FunTFBS conservation filter

Targets with a functional binding site (FunTFBS) (24):
gene05046-v1.0-hybrid gene29254-v1.0-hybrid gene06488-v1.0-hybrid gene23290-v1.0-hybrid gene03061-v1.0-hybrid gene24578-v1.0-hybrid gene11354-v1.0-hybrid gene11337-v1.0-hybrid gene22670-v1.0-hybrid gene02434-v1.0-hybrid gene32200-v1.0-hybrid gene21301-v1.0-hybrid gene14365-v1.0-hybrid gene02568-v1.0-hybrid gene12788-v1.0-hybrid gene30439-v1.0-hybrid gene17867-v1.0-hybrid gene12787-v1.0-hybrid gene32337-v1.0-hybrid gene03062-v1.0-hybrid gene15549-v1.0-hybrid gene05181-v1.0-hybrid gene11338-v1.0-hybrid gene28300-v1.0-hybrid

Targets with a motif in a conserved element (58):
gene00738-v1.0-hybrid, gene01600-v1.0-hybrid, gene01787-v1.0-hybrid, gene04272-v1.0-hybrid, gene05384-v1.0-hybrid, gene05557-v1.0-hybrid, gene06390-v1.0-hybrid, gene07414-v1.0-hybrid, gene07429-v1.0-hybrid, gene07619-v1.0-hybrid, gene08868-v1.0-hybrid, gene09000-v1.0-hybrid, gene09341-v1.0-hybrid, gene09955-v1.0-hybrid, gene11352-v1.0-hybrid, gene11892-v1.0-hybrid, gene12450-v1.0-hybrid, gene12528-v1.0-hybrid, gene13111-v1.0-hybrid, gene13112-v1.0-hybrid, gene13321-v1.0-hybrid, gene14117-v1.0-hybrid, gene14195-v1.0-hybrid, gene14867-v1.0-hybrid, gene15054-v1.0-hybrid,
gene16035-v1.0-hybrid, gene16869-v1.0-hybrid, gene17982-v1.0-hybrid, gene18448-v1.0-hybrid, gene18789-v1.0-hybrid, gene19349-v1.0-hybrid, gene19351-v1.0-hybrid, gene19758-v1.0-hybrid, gene22171-v1.0-hybrid, gene22743-v1.0-hybrid, gene23026-v1.0-hybrid, gene23387-v1.0-hybrid, gene23444-v1.0-hybrid, gene23907-v1.0-hybrid, gene24498-v1.0-hybrid, gene24626-v1.0-hybrid, gene25733-v1.0-hybrid, gene26376-v1.0-hybrid, gene26388-v1.0-hybrid, gene26389-v1.0-hybrid, gene26714-v1.0-hybrid, gene27575-v1.0-hybrid, gene27808-v1.0-hybrid, gene27879-v1.0-hybrid, gene29524-v1.0-hybrid,
gene29773-v1.0-hybrid, gene29797-v1.0-hybrid, gene30267-v1.0-hybrid, gene30520-v1.0-hybrid, gene30747-v1.0-hybrid, gene31904-v1.0-hybrid, gene32290-v1.0-hybrid, gene34781-v1.0-hybrid
